L-homocysteine biosynthesis in Emergomyces pasteurianus Ep9510

Class: Amino-acid biosynthesis. Proteins placed by automatic annotation (unreviewed entries).

Sub-pathway: L-homocysteine from S-adenosyl-L-homocysteine
Step 1 of 1: adenosylhomocysteinase (EC 3.13.2.1). Genes: AJ78_07699 (A0A1J9P6N6)
  S-adenosyl-L-homocysteine + H2O = L-homocysteine + adenosine [RHEA:21708]
